1229621.4 (emmamglass/ProbioticsAndWomensHealth): Alanine, aspartate and glutamate metabolism
Organism: Anaerostipes rhamnosivorans
18 reactions and 25 genes.
The model file names no subsystems; reactions are grouped by the subsystem or pathway that their identifiers have in BiGG, VMH, KEGG or MetaCyc, so a group may be only a fragment of its pathway.
Identifiers like slr:L21SP2_1966 are KEGG genes, often of other species, which seem to stand in for this genome's matching genes.

1. L-Aspartate ammonia-lyase, EC 3.5.1.38, 4.3.1.1
   L-Aspartate <-> NH3 + Fumarate  (cytosol)
   Genes: slr:L21SP2_1966 or nev:NTE_00759

2. 2-(Nomega-L-arginino)succinate arginine-lyase (fumarate-forming), EC 4.3.2.1
   L-Argininosuccinate <-> L-Arginine + Fumarate  (cytosol)
   Genes: arf:AR1Y2_2094

3. L-ASPARTATE-OXIDASE-RXN, EC 1.4.3.16, 1.4.3.2
   H2O + O2 + L-Aspartate -> NH3 + H2O2 + Oxaloacetate  (cytosol)
   Genes: arf:AR1Y2_3000

4. 2-Oxosuccinamate amidohydrolase, EC 3.5.1.-, 3.5.1.3
   2-Oxosuccinamate + H2O <-> NH3 + Oxaloacetate  (cytosol)
   Genes: mmil:sm9_0516

5. 2-oxoglutarate-glutamate aminotransferase, EC 2.6.1.1
   2-Oxoglutarate + L-Aspartate <-> L-Glutamate + Oxaloacetate  (cytosol)
   Genes: arf:AR1Y2_2732 or mac:MA_1819

6. Glutamate-Ammonia Ligase, EC 6.3.1.2
   NH3 + L-Glutamate + ATP -> L-Glutamine + ADP + Phosphate + H+  (cytosol)
   Genes: arf:AR1Y2_1180 or arf:AR1Y2_2642

7. AS, EC 6.3.5.4
   H2O + ATP + L-Aspartate + L-Glutamine -> L-Asparagine + PPi + AMP + L-Glutamate + 2 H+  (cytosol)
   Genes: arf:AR1Y2_0802

8. GLUDC, EC 4.1.1.15
   L-Glutamate + H+ -> GABA + CO2  (cytosol)
   Genes: arf:AR1Y2_2938

9. GOGAT, EC 1.4.1.13
   NADP + 2 L-Glutamate <-> NADPH + 2-Oxoglutarate + L-Glutamine + H+  (cytosol)
   Genes: arf:AR1Y2_2566 or arf:AR1Y2_1415 or dori:FH5T_11755 or arf:AR1Y2_1416

10. Glutamate Dehydrogenase 2, EC 1.4.1.3, 1.4.1.4
   H2O + NADP + L-Glutamate <-> NADPH + NH3 + 2-Oxoglutarate + H+  (cytosol)
   Genes: arf:AR1Y2_2566 or arf:AR1Y2_1415 or dori:FH5T_11755 or arf:AR1Y2_3351 or arf:AR1Y2_1416

11. ALT, EC 2.6.1.2
   2-Oxoglutarate + L-Alanine <-> Pyruvate + L-Glutamate  (cytosol)
   Genes: lrn:CMV25_06685

12. L-Alanine:NAD+ oxidoreductase (deaminating), EC 1.4.1.1
   H2O + NAD + L-Alanine <-> NADH + NH3 + Pyruvate + H+  (cytosol)
   Genes: arf:AR1Y2_3375

13. Glucosamine--Fructose-6-Phosphate Aminotransferase (Isomerizing), EC 2.6.1.16
   L-Glutamine + D-fructose-6-phosphate <-> L-Glutamate + D-Glucosamine phosphate  (cytosol)
   Genes: ful:C4N20_10260 or arf:AR1Y2_0762

14. 2-Oxoglutaramate amidohydrolase, EC 3.5.1.-, 3.5.1.111, 3.5.1.3
   2-Oxoglutaramate + H2O <-> NH3 + 2-Oxoglutarate  (cytosol)
   Genes: mmil:sm9_0516

15. GLUN, EC 3.5.1.2, 3.5.1.38, 6.3.5.4
   H2O + L-Glutamine -> NH3 + L-Glutamate  (cytosol)
   Genes: arf:AR1Y2_2643 or haxi:HAALTHF_04080n or arf:AR1Y2_2644

16. Succinate-Semialdehyde Dehydrogenase (Nad(P)+), EC 1.2.1.16, 1.2.1.79
   H2O + NADP + 4-Oxobutanoate <-> NADPH + Succinate + 2 H+  (cytosol)
   Genes: arf:AR1Y2_1752

17. Succinate-semialdehyde dehydrogenase, EC 1.2.1.16, 1.2.1.24
   H2O + NAD + 4-Oxobutanoate <-> NADH + Succinate + 2 H+  (cytosol)
   Genes: arf:AR1Y2_1752

18. ARGSS, EC 6.3.4.5
   ATP + L-Aspartate + Citrulline -> L-Argininosuccinate + PPi + AMP + 2 H+  (cytosol)
   Genes: arf:AR1Y2_2089